AMP biosynthesis via salvage pathway in Companilactobacillus mindensis DSM 14500

Class: Purine metabolism. Proteins placed by automatic annotation (unreviewed entries).

Sub-pathway: AMP from ADP
Step 1 of 1: adenylate kinase (EC 2.7.4.3). Genes: adk (FD29_GL000632, A0A0R1QGJ1)
  AMP + ATP = 2 ADP [RHEA:12973]

Sub-pathway: AMP from adenine
Step 1 of 1: adenine phosphoribosyltransferase (EC 2.4.2.7). Genes: apt (FD29_GL001398, A0A0R1QEF5)
  AMP + diphosphate = 5-phospho-alpha-D-ribose 1-diphosphate + adenine [RHEA:16609]
